Propanoate degradation in Paraburkholderia eburnea

Class: Organic acid metabolism. Proteins placed by automatic annotation (unreviewed entries).

Member: aconitate hydratase (EC 4.2.1.3); 2-methylcitrate dehydratase (EC 4.2.1.79). Genes: B0G62_102274 (A0A2S4MIT2)
  citrate = D-threo-isocitrate [RHEA:10336]
  (2S,3S)-2-methylcitrate = 2-methyl-cis-aconitate + H2O [RHEA:17725]
Member: aconitate hydratase (EC 4.2.1.3); 2-methylisocitrate dehydratase (EC 4.2.1.99). Genes: B0G62_104217 (A0A2S4MDT5)
  citrate = D-threo-isocitrate [RHEA:10336]
  (2S,3R)-3-hydroxybutane-1,2,3-tricarboxylate = 2-methyl-cis-aconitate + H2O [RHEA:17941]
Member: methylisocitrate lyase (EC 4.1.3.30). Genes: prpB (B0G62_11684, A0A2S4LZN9)
  (2S,3R)-3-hydroxybutane-1,2,3-tricarboxylate = pyruvate + succinate [RHEA:16809]
